Pathway: Glutathione metabolism - Pseudomonas lalucatii
KEGG pathway plau00480
Organism: Pseudomonas lalucatii (Prokaryotes > Bacteria > other Gammaproteobacteria > Pseudomonas)
Projected from a reference pathway through KEGG orthologs, so not all of it need apply to this organism.
Only part of this genome's gene assignments is listed here.
Class: Metabolism > Metabolism of other amino acids

## Reactions
5-Oxoproline => L-Glutamate. ATP + 5-Oxoproline + 2 H2O <=> ADP + Orthophosphate + L-Glutamate (R00251, EC 3.5.2.9). Catalysed by 5-oxoprolinase (ATP-hydrolysing) subunit A: I0D68_00475, I0D68_13690; 5-oxoprolinase (ATP-hydrolysing) subunit B: pxpB (I0D68_00480).
Glutathione => Glutathione disulfide. Hydrogen peroxide + 2 Glutathione <=> Glutathione disulfide + 2 H2O (R00274, EC 1.11.1.9). Catalysed by glutathione peroxidase: I0D68_04410.
RX + Glutathione => R-S-Glutathione. RX + Glutathione <=> Halide + R-S-Glutathione (R03522, EC 2.5.1.18). Catalysed by glutathione S-transferase: I0D68_01230, I0D68_04905, gstA (I0D68_11370), gstA (I0D68_11375), I0D68_13190, I0D68_14150, gstA (I0D68_15060).
NADP+ => NADPH. Isocitrate + NADP+ <=> 2-Oxoglutarate + CO2 + NADPH + H+ (R00267, EC 1.1.1.42). Catalysed by isocitrate dehydrogenase: icd (I0D68_19815).
NADP+ => NADPH. beta-D-Glucose 6-phosphate + NADP+ <=> D-Glucono-1,5-lactone 6-phosphate + NADPH + H+ (R02736, EC 1.1.1.363, 1.1.1.49). Catalysed by glucose-6-phosphate 1-dehydrogenase: I0D68_09200.
Putrescine => Spermidine. S-Adenosylmethioninamine + Putrescine <=> 5'-Methylthioadenosine + Spermidine (R01920, EC 2.5.1.16). Catalysed by spermidine synthase: speE (I0D68_01035).
Cadaverine => Aminopropylcadaverine. S-Adenosylmethioninamine + Cadaverine <=> 5'-Methylthioadenosine + Aminopropylcadaverine (R08359, EC 2.5.1.16). Catalysed by spermidine synthase: speE.
